Organism: Mus musculus (translated from human by orthology)

Regulation collected from pathway and interaction resources:
Lyst inhibits [this gene product] [SIGNOR; PMID 33725482]
Signalling regulators without a cited paper, each activates [this gene product]: Npr2 [Wang]
Ar (Androgen receptor) regulates transcription of [this gene product] [HTRIdb; PMID 20610535]
Binding partners, no direction known: Appl2 [HuRI, IntAct; PMID 25416956, 31515488, 32296183]; Rab5a [HINT, IntAct, SPIKE; PMID 17353931, 26496610, 33961781, 17145710]; Rbsn [HINT, Wang; PMID 12493736, 16034420, 25114243]; Rin3 [HINT, HPRD; PMID 11733506, 12972505]; Sun2 [HINT, IntAct, SPIKE; PMID 17353931, 26496610, 33961781]

Target: Rab5c
Identifier: P35278
Protein name: Ras-related protein Rab-5C